G2 Phase

Organism: Rattus norvegicus
Source: Reactome R-RNO-68911; GO: regulation of mitotic cell cycle (GO:0007346)

Inferred computationally, by protein orthology, from the curated human pathway; names of forms and residue numbers follow that pathway's proteins.

Part of: Mitotic G2-G2/M phases

References, PMID: 12921238, 27626033

Steps in order:

Reaction 1: Association of Cyclin A:phospho-Cdk2(Thr 160) with E2F1/E2F3
Reaction: E2F1/E2F3 + CCNA:p-T160-CDK2 => CCNA:p-T160-CDK2:E2F1/E2F3
Takes place in: nucleoplasm
Where:
  E2F1/E2F3 = any of E2F1, E2F3
  CCNA:p-T160-CDK2 = complex of p-T160-CDK2 (Cdk2), CCNA
  p-T160-CDK2 (Cdk2): with O-phospho-L-threonine at 160
  CCNA = any of CCNA1, CCNA2
  CCNA:p-T160-CDK2:E2F1/E2F3 = complex of E2F1/E2F3, CCNA:p-T160-CDK2
References, PMID: 7958856, 8033208
Leads to: step 2

Reaction 2: Phosphorylation of E2F1/E2F3 by Cyclin A:phosph-Cdk2(Thr 160)
Reaction: ATP + CCNA:p-T160-CDK2:E2F1/E2F3 => CCNA:p-T160-CDK2:p-E2F1/p-E2F3 + ADP
Takes place in: nucleoplasm
Catalyst: CCNA:p-T160-CDK2:E2F1/E2F3, cyclin-dependent protein serine/threonine kinase activity (active unit: p-T160-CDK2 (Cdk2)) (EC 2.7.11.22)
Where:
  CCNA:p-T160-CDK2:p-E2F1/p-E2F3 = complex of p-E2F1/p-E2F3, CCNA:p-T160-CDK2
  p-E2F1/p-E2F3 = any of p-E2F1, p-E2F3
  p-E2F1: with phosphorylated residue
  p-E2F3: with phosphorylated residue
References, PMID: 7958856, 8033208

Genes (5): Ccna1, Ccna2, Cdk2, E2f1, E2f3